Carbamoyl phosphate degradation in Lawsonibacter faecis

Class: Metabolic intermediate metabolism. Proteins placed by automatic annotation (unreviewed entries).

Sub-pathway: CO(2) and NH(3) from carbamoyl phosphate
Step 1 of 1: carbamate kinase (EC 2.7.2.2). Genes: arcC (H8S62_17085, A0A8J6JNU6)
  hydrogencarbonate + NH4(+) + ATP = carbamoyl phosphate + ADP + H2O + H(+) [RHEA:10152]
